Organism: Pandoraea pneumonica. Proteins placed by automatic annotation (unreviewed entries).

Sub-pathway: 7,8-dihydrofolate from 2-amino-4-hydroxy-6-hydroxymethyl-7,8-dihydropteridine diphosphate and 4-aminobenzoate
Step 1 of 2: dihydropteroate synthase (EC 2.5.1.15). Genes: folP (PPN31114_04165, A0A5E4XY91)
  (7,8-dihydropterin-6-yl)methyl diphosphate + 4-aminobenzoate = 7,8-dihydropteroate + diphosphate [RHEA:19949]
Step 2 of 2: tetrahydrofolate synthase (EC 6.3.2.17); dihydrofolate synthase (EC 6.3.2.12). Genes: PPN31114_01417 (A0A5E4TGZ2)
  (6S)-5,6,7,8-tetrahydrofolyl-(gamma-L-Glu)(n) + L-glutamate + ATP = (6S)-5,6,7,8-tetrahydrofolyl-(gamma-L-Glu)(n+1) + ADP + phosphate + H(+) [RHEA:10580]
  7,8-dihydropteroate + L-glutamate + ATP = 7,8-dihydrofolate + ADP + phosphate + H(+) [RHEA:23584]
  (6R)-5,10-methylenetetrahydrofolyl-(gamma-L-Glu)(n) + L-glutamate + ATP = (6R)-5,10-methylenetetrahydrofolyl-(gamma-L-Glu)(n+1) + ADP + phosphate + H(+) [RHEA:51912]
  10-formyltetrahydrofolyl-(gamma-L-Glu)(n) + L-glutamate + ATP = 10-formyltetrahydrofolyl-(gamma-L-Glu)(n+1) + ADP + phosphate + H(+) [RHEA:51904]

Sub-pathway: 5,6,7,8-tetrahydrofolate from 7,8-dihydrofolate
Step 1 of 1: dihydrofolate reductase (EC 1.5.1.3). Genes: PPN31114_01595 (A0A5E4TQ34)
  (6S)-5,6,7,8-tetrahydrofolate + NADP(+) = 7,8-dihydrofolate + NADPH + H(+) [RHEA:15009]

Not placed at a step:
Other members. Genes: PPN31114_03387 (A0A5E4WQ03)

Pathway: tetrahydrofolate biosynthesis (cofactor biosynthesis) in Pandoraea pneumonica.
